EMBL GEMs Fervidobacterium changbaicum DSM 17883: Arginine and proline metabolism
Organism: Fervidobacterium changbaicum DSM 17883
17 reactions and 11 genes.
The model file names no subsystems; reactions are grouped by the subsystem or pathway that their identifiers have in BiGG, VMH, KEGG or MetaCyc, so a group may be only a fragment of its pathway.

1. Adenosylmethionine decarboxylase (ADMDC), EC 4.1.1.50
   S-Adenosyl-L-methionine + H+ -> S-Adenosylmethioninamine + CO2  (cytosol)
   Genes: WP_033192250.1

2. Spermidine synthase (SPMS), EC 2.5.1.16
   S-Adenosylmethioninamine + Putrescine -> 5-Methylthioadenosine + H+ + Spermidine  (cytosol)
   Genes: WP_090221696.1

3. Methylthioadenosine nucleosidase (MTAN), EC 3.2.2.9
   5-Methylthioadenosine + H2O -> 5-Methylthio-D-ribose + Adenine  (cytosol)
   Genes: WP_090221913.1

4. 5-methylthioribose kinase (MTRK), EC 2.7.1.100
   5-Methylthio-D-ribose + ATP -> ADP + H+ + 5-Methylthio-5-deoxy-D-ribose 1-phosphate  (cytosol)

5. 5-methylthioribose-1-phosphate isomerase (MTRI), EC 5.3.1.23
   5-Methylthio-5-deoxy-D-ribose 1-phosphate <-> 5-Methylthio-5-deoxy-D-ribulose 1-phosphate  (cytosol)
   Genes: WP_033191537.1

6. 5-Methylthio-5-deoxy-D-ribulose 1-phosphate dehydratase (MDRPD), EC 4.2.1.109
   5-Methylthio-5-deoxy-D-ribulose 1-phosphate -> H2O + 2,3-diketo-5-methylthio-1-phosphopentane  (cytosol)

7. 2,3-diketo-5-methylthio-1-phosphopentane degradation reaction (DKMPPD)
   H2O + O2 + 2,3-diketo-5-methylthio-1-phosphopentane -> Formate + 2 H+ + Phosphate + 2-keto-4-methylthiobutyrate  (cytosol)

8. 2-keto-4-methylthiobutyrate transamination (UNK3), EC 2.6.1.5, 2.6.1.57
   L-Glutamate + 2-keto-4-methylthiobutyrate -> 2-Oxoglutarate + L-Methionine  (cytosol)

9. Acetylornithine transaminase (ACOTA), EC 2.6.1.11
   N2-Acetyl-L-ornithine + 2-Oxoglutarate <-> N-Acetyl-L-glutamate 5-semialdehyde + L-Glutamate  (cytosol)
   Genes: WP_033191321.1

10. Glutamate 5-kinase (GLU5K), EC 2.7.2.11
   ATP + L-Glutamate -> ADP + L-Glutamate 5-phosphate  (cytosol)
   Genes: WP_090223051.1

11. Glutamate-5-semialdehyde dehydrogenase (G5SD), EC 1.2.1.41
   L-Glutamate 5-phosphate + H+ + NADPH -> L-Glutamate 5-semialdehyde + NADP+ + Phosphate  (cytosol)
   Genes: WP_090223049.1

12. L-glutamate 5-semialdehyde dehydratase (spontaneous) (G5SADs)
   L-Glutamate 5-semialdehyde -> 1-Pyrroline-5-carboxylate + H+ + H2O  (cytosol)
   Genes: none (spontaneous)

13. 1-pyrroline-5-carboxylate dehydrogenase (P5CD), EC 1.5.1.12
   1-Pyrroline-5-carboxylate + 2 H2O + NAD+ -> L-Glutamate + H+ + NADH  (cytosol)
   Genes: WP_090223034.1

14. Pyrroline-5-carboxylate reductase (P5CR), EC 1.5.1.2
   1-Pyrroline-5-carboxylate + 2 H+ + NADPH -> NADP+ + L-Proline  (cytosol)
   Genes: WP_033191627.1

15. Ornithine transaminase (ORNTA), EC 2.6.1.13
   2-Oxoglutarate + Ornithine -> L-Glutamate + L-Glutamate 5-semialdehyde  (cytosol)
   Genes: WP_033191321.1

16. Ornithine carbamoyltransferase (OCBT), EC 2.1.3.3
   Carbamoyl phosphate + Ornithine <-> L-Citrulline + H+ + Phosphate  (cytosol)
   Genes: WP_014451518.1

17. Ornithine Decarboxylase (ORNDC), EC 4.1.1.17
   H+ + Ornithine -> CO2 + Putrescine  (cytosol)
   Genes: WP_033191202.1

Genes: WP_033191321.1, WP_033192250.1, WP_090223049.1, WP_090223051.1, WP_090221913.1, WP_033191537.1, WP_014451518.1, WP_033191202.1, WP_090223034.1, WP_033191627.1, WP_090221696.1